# Arginine and proline metabolism - Thermoanaerobacter wiegelii
KEGG pathway twi00330
Organism: Thermoanaerobacter wiegelii (Prokaryotes > Bacteria > Clostridia > Thermoanaerobacter)
Genes are placed on KEGG's reference pathway by orthology. The organism may not use every step.
Class: Metabolism > Amino acid metabolism

[Polyamine biosynthesis, arginine => agmatine => putrescine => spermidine (module M00133, complete in this genome)]
1) L-Arginine => Agmatine. L-Arginine <=> Agmatine + CO2 (R00566, EC 4.1.1.19). Catalysed by arginine decarboxylase: Thewi_1132.
2) Agmatine => Putrescine. Agmatine + H2O <=> Putrescine + Urea (R01157, EC 3.5.3.11). Catalysed by agmatinase: Thewi_1289.
3) New starting compound: S-Adenosyl-L-methionine => S-Adenosylmethioninamine. S-Adenosyl-L-methionine + H+ <=> S-Adenosylmethioninamine + CO2 (R00178, EC 4.1.1.50). Catalysed by S-adenosylmethionine decarboxylase: Thewi_1310.
4) S-Adenosylmethioninamine + Putrescine => Spermidine. S-Adenosylmethioninamine + Putrescine <=> 5'-Methylthioadenosine + Spermidine (R01920, EC 2.5.1.16). Catalysed by spermidine synthase: Thewi_1288.

[Proline biosynthesis, glutamate => proline (module M00015, complete in this genome)]
1) L-Glutamate => L-Glutamyl 5-phosphate. ATP + L-Glutamate <=> ADP + L-Glutamyl 5-phosphate (R00239, EC 2.7.2.11). Catalysed by glutamate 5-kinase: Thewi_1226.
2) L-Glutamyl 5-phosphate => L-Glutamate 5-semialdehyde. L-Glutamate 5-semialdehyde + Orthophosphate + NADP+ <=> L-Glutamyl 5-phosphate + NADPH + H+ (R03313, EC 1.2.1.41). Catalysed by glutamate-5-semialdehyde dehydrogenase: Thewi_1227.
3) L-Glutamate 5-semialdehyde <=> (S)-1-Pyrroline-5-carboxylate. L-Glutamate 5-semialdehyde <=> (S)-1-Pyrroline-5-carboxylate + H2O (R03314). Non-enzymatic.
4) (S)-1-Pyrroline-5-carboxylate <=> L-Proline. L-Proline + NADP+ <=> (S)-1-Pyrroline-5-carboxylate + NADPH + H+ (R01251, EC 1.5.1.2). Catalysed by pyrroline-5-carboxylate reductase: Thewi_1317.

[Further reactions]
- (S)-1-Pyrroline-5-carboxylate <=> L-Proline. L-Proline + NAD+ <=> (S)-1-Pyrroline-5-carboxylate + NADH + H+ (R01248, EC 1.5.1.2). Catalysed by pyrroline-5-carboxylate reductase: Thewi_1317.
- 4-Guanidinobutanamide => 4-Guanidinobutanoate. 4-Guanidinobutanamide + H2O <=> 4-Guanidinobutanoate + Ammonia (R03180, EC 3.5.1.4). Catalysed by amidase: Thewi_1890.
- Putrescine => 4-Aminobutyraldehyde. Putrescine + 2-Oxoglutarate <=> 4-Aminobutyraldehyde + L-Glutamate (R01155, EC 2.6.1.82). Catalysed by putrescine aminotransferase: Thewi_2304.
- Creatinine <=> Creatine. Creatinine + H2O <=> Creatine (R01884, EC 3.5.2.10). Catalysed by creatinine amidohydrolase: Thewi_1120.
- N-Methylhydantoin <=> N-Carbamoylsarcosine. ATP + N-Methylhydantoin + 2 H2O <=> ADP + Orthophosphate + N-Carbamoylsarcosine (R03187, EC 3.5.2.14). Catalysed by N-methylhydantoinase A: Thewi_0537.
- L-1-Pyrroline-3-hydroxy-5-carboxylate => Hydroxyproline. Hydroxyproline + NAD+ <=> L-1-Pyrroline-3-hydroxy-5-carboxylate + NADH + H+ (R03291, EC 1.5.1.2). Catalysed by pyrroline-5-carboxylate reductase: Thewi_1317.
- L-1-Pyrroline-3-hydroxy-5-carboxylate => Hydroxyproline. Hydroxyproline + NADP+ <=> L-1-Pyrroline-3-hydroxy-5-carboxylate + NADPH + H+ (R03293, EC 1.5.1.2). Catalysed by pyrroline-5-carboxylate reductase: Thewi_1317.
- L-erythro-4-Hydroxyglutamate => (4R)-4-Hydroxy-2-oxoglutarate. L-erythro-4-Hydroxyglutamate + 2-Oxoglutarate <=> (4R)-4-Hydroxy-2-oxoglutarate + L-Glutamate (R05052, EC 2.6.1.1). Catalysed by aspartate aminotransferase: Thewi_1323.
- (4R)-4-Hydroxy-2-oxoglutarate => Glyoxylate + Pyruvate. (4R)-4-Hydroxy-2-oxoglutarate <=> Pyruvate + Glyoxylate (R00471, EC 4.1.3.16). Catalysed by 4-hydroxy-2-oxoglutarate aldolase: Thewi_1732.
- D-Proline => 5-Aminopentanoate. 5-Aminopentanoate <=> D-Proline (R02825, EC 1.4.1.12). Catalysed by 2,4-diaminopentanoate dehydrogenase: Thewi_1184.

[Modules complete in this genome]
- Polyamine biosynthesis, arginine => agmatine => putrescine => spermidine (M00133)
- Proline biosynthesis, glutamate => proline (M00015)
